Organism: Oryza sativa Japonica Group
Source: MapMan bin assignment (MapMan store resource 541)

Genes assigned to this bin (2):
- LOC4338748 (methyl-CpG-binding domain-containing protein 4)
- LOC4338749 (methyl-CpG-binding domain-containing protein 4)

MapMan bin: Chromatin organisation > post-translational histone modification > histone acetylation > HD1-type histone deacetylase family > class-I histone deacetylase activities > HHP1-HDA6 histone deacetylation complex > component MBD1/4
Identifier: 12.3.2.3.1.3.3
Parent bin: Chromatin organisation > post-translational histone modification > histone acetylation > HD1-type histone deacetylase family > class-I histone deacetylase activities > HHP1-HDA6 histone deacetylation complex
